Chlorophyll a biosynthesis I

Organism: Leersia perrieri
Source: Plant Reactome R-LPE-1119412

Inferred computationally, by protein orthology, from the curated rice pathway; names of forms and residue numbers follow that pathway's proteins.

Parent pathway: Cofactor biosyntheses

Steps:

1. chlorophyllide a+phytyl-PP->chlorophyll a+diphosphate
Inputs: chlorophyllide a + phytyl-PP
Outputs: chlorophyll a + PPi
Takes place in: plastid stroma
Enzyme or catalyst: LPERR05G10200, chlorophyll synthetase activity (EC 2.5.1.62)
Where:
  phytyl-PP = (E)-3,7,11,15-tetramethylhexadec-2-en-1-yl diphosphate

Participating genes (1): LPERR05G10200